Lipoprotein biosynthesis (diacylglyceryl transfer) in Solilutibacter pythonis

Class: Protein modification. Proteins placed by automatic annotation (unreviewed entries).

Member: phosphatidylglycerol--prolipoprotein diacylglyceryl transferase (EC 2.5.1.145). Genes: lgt (EBB59_04595, A0A3M2I1P0)
  L-cysteinyl-[prolipoprotein] + a 1,2-diacyl-sn-glycero-3-phospho-(1'-sn-glycerol) = an S-1,2-diacyl-sn-glyceryl-L-cysteinyl-[prolipoprotein] + sn-glycerol 1-phosphate + H(+) [RHEA:56712]
